Phospholipid biosynthesis in Varibaculum prostatecancerukia EMRHCC 39

Genome GCF_943169825.2 (Actinomycetota); 4 of 8 orthologous groups present.

- PlsC, 1-acyl-sn-glycerol-3-phosphate acyltransferase (COG0204; EC 2.3.1.51): KO216_RS01200 (WP_215522465.1, 284 aa), KO216_RS06450 (WP_215523428.1, 268 aa)
- CdsA, CDP-diglyceride synthetase (COG0575; EC 2.7.7.41): KO216_RS06695 (WP_215523470.1, 281 aa)
- Cls, Phosphatidylserine/phosphatidylglycerophosphate/cardiolipin synthase (COG1502; EC 2.7.8.8): KO216_RS03340 (WP_215522908.1, 413 aa)
- PgsA, Phosphatidylglycerophosphate synthase (COG0558; EC 2.7.8.5): KO216_RS03270 (WP_215522894.1, 473 aa), KO216_RS05270 (WP_215523241.1, 204 aa)
Not found in this genome: PlsB (COG2937), Psd (COG0688), PgpA (COG1267), PgpB (COG0671)
